Organism: Mangrovibacterium diazotrophicum. Proteins placed by automatic annotation (unreviewed entries).

Member: dTDP-4-dehydrorhamnose 3,5-epimerase (EC 5.1.3.13). Genes: BC643_4520 (A0A419VVP4), BC643_1125 (A0A419W5Q6)
  dTDP-4-dehydro-6-deoxy-alpha-D-glucose = dTDP-4-dehydro-beta-L-rhamnose [RHEA:16969]
Member: dTDP-4-dehydrorhamnose reductase (EC 1.1.1.133). Genes: BC643_0032 (A0A419W2K4)
  dTDP-beta-L-rhamnose + NADP(+) = dTDP-4-dehydro-beta-L-rhamnose + NADPH + H(+) [RHEA:21796]

Pathway: dTDP-L-rhamnose biosynthesis (carbohydrate biosynthesis) in Mangrovibacterium diazotrophicum.
